Organism: Marchantia polymorpha
Source: MapMan bin assignment (MapMan store resource 538)

Genes assigned to this bin (1):
- mapoly0001s0292

MapMan bin: Vesicle trafficking > anterograde trafficking > Coat protein II (COPII) coatomer machinery > coat protein recruiting > Sar1-GTPase-regulating protein (Sec16)
Identifier: 22.1.1.2.3
Parent bin: Vesicle trafficking > anterograde trafficking > Coat protein II (COPII) coatomer machinery > coat protein recruiting
